EMBL GEMs Kutzneria albida DSM 43870: Alanine and Aspartate Metabolism
Organism: Kutzneria albida DSM 43870
8 reactions and 16 genes.
The model file names no subsystems; reactions are grouped by the subsystem or pathway that their identifiers have in BiGG, VMH, KEGG or MetaCyc, so a group may be only a fragment of its pathway.

- L-Alanine ⇌ D-Alanine in the cytosol. Alanine racemase (EC 5.1.1.1), encoded by WP_030112015.1.
- D-Alanine + FAD + H2O → FADH2 + Ammonium + Pyruvate in the cytosol. D-Amino acid dehydrogenase (EC 1.4.99.1), encoded by WP_025358871.1.
- 2-Oxoglutarate + L-Alanine ⇌ L-Glutamate + Pyruvate in the cytosol. L-alanine transaminase (EC 2.6.1.2), encoded by WP_025354559.1 or WP_030110881.1 or WP_081789855.1.
- 2-Oxoglutarate + L-Aspartate ⇌ L-Glutamate + Oxaloacetate in the cytosol. Aspartate transaminase (EC 2.6.1.1), encoded by WP_025356221.1 or WP_025358389.1 or WP_025361414.1 or WP_025361719.1 or WP_030110881.1.
- L-Asparagine + H2O → L-Aspartate + Ammonium in the periplasm. L-asparaginase (EC 3.5.1.38), encoded by WP_030112001.1.
- L-Asparagine + H2O → L-Aspartate + Ammonium in the cytosol. L-asparaginase (EC 3.5.1.38), encoded by WP_030112001.1.
- L-Aspartate + ATP + L-Glutamine + H2O → AMP + L-Asparagine + L-Glutamate + H+ + Diphosphate in the cytosol. Asparagine synthase (glutamine-hydrolysing) (EC 6.3.5.4), encoded by WP_025355515.1 or WP_025355719.1 or WP_025360546.1 or WP_081789404.1.
- L-Aspartate + H2O + O2 → Hydrogen peroxide + Ammonium + Oxaloacetate in the cytosol. L-aspartate oxidase (EC 1.4.3.2), encoded by WP_025358511.1 or WP_042221107.1.